CTP biosynthesis via salvage pathway in Aspergillus clavatus NRRL 1

Class: Pyrimidine metabolism. Proteins placed by automatic annotation (unreviewed entries).

Sub-pathway: CTP from cytidine
Step 1 of 3: uridine/cytidine kinase (EC 2.7.1.48). Genes: ACLA_089270 (A1CED6)
  cytidine + ATP = CMP + ADP + H(+) [RHEA:24674]
  uridine + ATP = UMP + ADP + H(+) [RHEA:16825]
